One subsystem of EMBL GEMs Flagellimonas eckloniae DOKDO 007, a genome-scale metabolic model of Flagellimonas eckloniae DOKDO 007: 4 reactions and 4 genes.
The model file names no subsystems; reactions are grouped by the subsystem or pathway that their identifiers have in BiGG, VMH, KEGG or MetaCyc, so a group may be only a fragment of its pathway.

1. Adenylate kinase (Inorganic triphosphate), EC 2.7.4.3
   AMP + Inorganic triphosphate ⇌ ADP + Diphosphate  (cytosol)
   Genes: WP_082433469.1

2. CMP deaminase, EC 3.5.4.12
   CMP + H+ + H2O → Ammonium + UMP  (cytosol)
   Genes: WP_055395403.1

3. CTP synthase  NH3, EC 6.3.4.2
   ATP + Ammonium + UTP → ADP + CTP + 2 H+ + Phosphate  (cytosol)
   Genes: WP_055393301.1

4. 5-Methylcytosine aminohydrolase, EC 3.5.4.1
   H+ + H2O + 5-Methylcytosine ⇌ Ammonium + Thymine  (cytosol)
   Genes: WP_082433584.1

Subsystem: Nucleotide Metabolism